Organism: Rattus norvegicus (translated from human by orthology)
Evidence: text mining, prediction, high-throughput screens or automatic expansion of pathway diagrams; not curated as such by hand

Text-mined or predicted regulation:
1. Egf acts on [this gene product] [BEL-Large-Corpus; PMID 17081983]
2. Transcription factors without a cited paper, each regulates transcription of [this gene product]: A0A8I5ZMQ8, A6IHU9, Egr1, Ets1, Fos, Foxa1, Gata2, Hnf4a, Tfap2c [PAZAR, DoRothEA confidence D]

Target: Txlng
Identifier: A0A0G2QC39